Calvin cycle in Paracoccus onubensis

Class: Carbohydrate biosynthesis. Proteins placed by automatic annotation (unreviewed entries).

Member: fructose-bisphosphate aldolase (EC 4.1.2.13). Genes: D3P04_09805 (A0A418SWL1)
  beta-D-fructose 1,6-bisphosphate = D-glyceraldehyde 3-phosphate + dihydroxyacetone phosphate [RHEA:14729]
